# Peptidoglycan biosynthesis - Bradyrhizobium symbiodeficiens
KEGG pathway bsym00550
Organism: Bradyrhizobium symbiodeficiens (Prokaryotes > Bacteria > Alphaproteobacteria > Bradyrhizobium)
Genes are placed on KEGG's reference pathway by orthology. The organism may not use every step.
Class: Metabolism > Glycan biosynthesis and metabolism

Peptidoglycan is a macromolecule made of long aminosugar strands cross-linked by short peptides. It forms the cell wall in bacteria surrounding the cytoplasmic membrane. The glycan strands are typically comprised of repeating N-acetylglucosamine (GlcNAc) and N-acetylmuramic acid (MurNAc) disaccharides. Each MurNAc is linked to a peptide of three to five amino acid residues. Disaccharide subunits are first assembled on the cytoplasmic side of the bacterial membrane on a polyisoprenoid anchor (lipid I and II). Polymerization of disaccharide subunits by transglycosylases and cross-linking of glycan strands by transpeptidases occur on the other side of the membrane. Bacterial cell wall biosynthesis inhibitors form a major class of antibiotics.

## Reactions
UDP-N-acetyl-alpha-D-glucosamine => UDP-N-acetyl-3-(1-carboxyvinyl)-D-glucosamine. Phosphoenolpyruvate + UDP-N-acetyl-alpha-D-glucosamine <=> UDP-N-acetyl-3-(1-carboxyvinyl)-D-glucosamine + Orthophosphate (R00660, EC 2.5.1.7). Catalysed by UDP-N-acetylglucosamine 1-carboxyvinyltransferase: murA (CIT39_30365).
UDP-N-acetyl-3-(1-carboxyvinyl)-D-glucosamine => UDP-N-acetylmuramate. UDP-N-acetylmuramate + NAD+ <=> UDP-N-acetyl-3-(1-carboxyvinyl)-D-glucosamine + NADH + H+ (R03191, EC 1.3.1.98). Catalysed by UDP-N-acetylmuramate dehydrogenase: murB (CIT39_23810).
UDP-N-acetylmuramate => UDP-N-acetylmuramoyl-L-alanine. ATP + UDP-N-acetylmuramate + L-Alanine <=> ADP + Orthophosphate + UDP-N-acetylmuramoyl-L-alanine (R03193, EC 6.3.2.8). Catalysed by UDP-N-acetylmuramate--alanine ligase: murC (CIT39_23815).
UDP-N-acetylmuramoyl-L-alanine => UDP-N-acetylmuramoyl-L-alanyl-D-glutamate. ATP + UDP-N-acetylmuramoyl-L-alanine + D-Glutamate <=> ADP + Orthophosphate + UDP-N-acetylmuramoyl-L-alanyl-D-glutamate (R02783, EC 6.3.2.9). Catalysed by UDP-N-acetylmuramoylalanine--D-glutamate ligase: murD (CIT39_23835).
UDP-N-acetylmuramoyl-L-alanyl-gamma-D-glutamyl-L-lysine + D-Alanyl-D-alanine => UDPMurNAc(oyl-L-Ala-D-gamma-Glu-L-Lys-D-Ala-D-Ala). ATP + UDP-N-acetylmuramoyl-L-alanyl-gamma-D-glutamyl-L-lysine + D-Alanyl-D-alanine <=> ADP + Orthophosphate + UDPMurNAc(oyl-L-Ala-D-gamma-Glu-L-Lys-D-Ala-D-Ala) (R04573, EC 6.3.2.10). Catalysed by UDP-N-acetylmuramoyl-tripeptide--D-alanyl-D-alanine ligase: murF (CIT39_23845).
UDPMurNAc(oyl-L-Ala-D-gamma-Glu-L-Lys-D-Ala-D-Ala) + di-trans,poly-cis-Undecaprenyl phosphate => MurAc(oyl-L-Ala-D-gamma-Glu-L-Lys-D-Ala-D-Ala)-diphospho-undecaprenol. UDPMurNAc(oyl-L-Ala-D-gamma-Glu-L-Lys-D-Ala-D-Ala) + di-trans,poly-cis-Undecaprenyl phosphate <=> UMP + MurAc(oyl-L-Ala-D-gamma-Glu-L-Lys-D-Ala-D-Ala)-diphospho-undecaprenol (R05629, EC 2.7.8.13). Catalysed by phospho-N-acetylmuramoyl-pentapeptide-transferase: mraY (CIT39_23840).
MurAc(oyl-L-Ala-D-gamma-Glu-L-Lys-D-Ala-D-Ala)-diphospho-undecaprenol => Undecaprenyl-diphospho-N-acetylmuramoyl-(N-acetylglucosamine)-L-alanyl-gamma-D-glutamyl-L-lysyl-D-alanyl-D-alanine. MurAc(oyl-L-Ala-D-gamma-Glu-L-Lys-D-Ala-D-Ala)-diphospho-undecaprenol + UDP-N-acetyl-alpha-D-glucosamine <=> Undecaprenyl-diphospho-N-acetylmuramoyl-(N-acetylglucosamine)-L-alanyl-gamma-D-glutamyl-L-lysyl-D-alanyl-D-alanine + UDP (R05662, EC 2.4.1.227). Catalysed by UDP-N-acetylglucosamine--N-acetylmuramyl-(pentapeptide) pyrophosphoryl-undecaprenol N-acetylglucosamine transferase: murG (CIT39_23820).
UDP-N-acetylmuramoyl-L-alanyl-D-glutamate => UDP-N-acetylmuramoyl-L-alanyl-gamma-D-glutamyl-meso-2,6-diaminopimelate. ATP + UDP-N-acetylmuramoyl-L-alanyl-D-glutamate + meso-2,6-Diaminoheptanedioate <=> ADP + Orthophosphate + UDP-N-acetylmuramoyl-L-alanyl-gamma-D-glutamyl-meso-2,6-diaminopimelate (R02788, EC 6.3.2.13). Catalysed by UDP-N-acetylmuramoyl-L-alanyl-D-glutamate--2,6-diaminopimelate ligase: CIT39_23850.
UDP-N-acetylmuramoyl-L-alanyl-gamma-D-glutamyl-meso-2,6-diaminopimelate + D-Alanyl-D-alanine => UDP-N-acetylmuramoyl-L-alanyl-D-glutamyl-6-carboxy-L-lysyl-D-alanyl-D-alanine. ATP + UDP-N-acetylmuramoyl-L-alanyl-gamma-D-glutamyl-meso-2,6-diaminopimelate + D-Alanyl-D-alanine <=> ADP + Orthophosphate + UDP-N-acetylmuramoyl-L-alanyl-D-glutamyl-6-carboxy-L-lysyl-D-alanyl-D-alanine (R04617, EC 6.3.2.10). Catalysed by UDP-N-acetylmuramoyl-tripeptide--D-alanyl-D-alanine ligase: murF.
UDP-N-acetylmuramoyl-L-alanyl-D-glutamyl-6-carboxy-L-lysyl-D-alanyl-D-alanine + di-trans,poly-cis-Undecaprenyl phosphate => Undecaprenyl-diphospho-N-acetylmuramoyl-L-alanyl-D-glutamyl-meso-2,6-diaminopimeloyl-D-alanyl-D-alanine. UDP-N-acetylmuramoyl-L-alanyl-D-glutamyl-6-carboxy-L-lysyl-D-alanyl-D-alanine + di-trans,poly-cis-Undecaprenyl phosphate <=> UMP + Undecaprenyl-diphospho-N-acetylmuramoyl-L-alanyl-D-glutamyl-meso-2,6-diaminopimeloyl-D-alanyl-D-alanine (R05630, EC 2.7.8.13). Catalysed by phospho-N-acetylmuramoyl-pentapeptide-transferase: mraY.
Undecaprenyl-diphospho-N-acetylmuramoyl-L-alanyl-D-glutamyl-meso-2,6-diaminopimeloyl-D-alanyl-D-alanine => Undecaprenyl-diphospho-N-acetylmuramoyl-(N-acetylglucosamine)-L-alanyl-D-glutamyl-meso-2,6-diaminopimeloyl-D-alanyl-D-alanine. Undecaprenyl-diphospho-N-acetylmuramoyl-L-alanyl-D-glutamyl-meso-2,6-diaminopimeloyl-D-alanyl-D-alanine + UDP-N-acetyl-alpha-D-glucosamine <=> Undecaprenyl-diphospho-N-acetylmuramoyl-(N-acetylglucosamine)-L-alanyl-D-glutamyl-meso-2,6-diaminopimeloyl-D-alanyl-D-alanine + UDP (R05032, EC 2.4.1.227). Catalysed by UDP-N-acetylglucosamine--N-acetylmuramyl-(pentapeptide) pyrophosphoryl-undecaprenol N-acetylglucosamine transferase: murG.
UDP-N-acetyl-3-(1-carboxyvinyl)-D-glucosamine => UDP-N-acetylmuramate. UDP-N-acetylmuramate + NADP+ <=> UDP-N-acetyl-3-(1-carboxyvinyl)-D-glucosamine + NADPH + H+ (R03192, EC 1.3.1.98). Catalysed by UDP-N-acetylmuramate dehydrogenase: murB.
D-Alanine <=> D-Alanyl-D-alanine. ATP + 2 D-Alanine <=> ADP + Orthophosphate + D-Alanyl-D-alanine (R01150, EC 6.3.2.4). Catalysed by D-alanine-D-alanine ligase: CIT39_02570, CIT39_23805.
trans,trans-Farnesyl diphosphate => di-trans,poly-cis-Undecaprenyl diphosphate. trans,trans-Farnesyl diphosphate + 8 Isopentenyl diphosphate <=> di-trans,poly-cis-Undecaprenyl diphosphate + 8 Diphosphate (R06447, EC 2.5.1.31). Catalysed by undecaprenyl diphosphate synthase: CIT39_16015, CIT39_30210.
di-trans,poly-cis-Undecaprenyl diphosphate => di-trans,poly-cis-Undecaprenyl phosphate. di-trans,poly-cis-Undecaprenyl diphosphate + H2O <=> di-trans,poly-cis-Undecaprenyl phosphate + Orthophosphate (R05627, EC 3.6.1.27). Catalysed by undecaprenyl-diphosphatase: CIT39_30925.

## Other genes on the map
mtgA (CIT39_29840): monofunctional biosynthetic peptidoglycan transglycosylase [K03814; EC 2.4.99.28]
CIT39_30010: penicillin-binding protein 1A [K05366; EC 2.4.99.28, 3.4.16.4]
CIT39_09110: PBP1A family penicillin-binding protein [K05366; EC 2.4.99.28, 3.4.16.4]
CIT39_13300: penicillin-binding protein 1A [K05366; EC 2.4.99.28, 3.4.16.4]
pbpC (CIT39_13985): penicillin-binding protein 1C [K05367; EC 2.4.99.28]
CIT39_23855: penicillin-binding protein 2 [K03587; EC 3.4.16.4]
CIT39_14450: D-alanyl-D-alanine carboxypeptidase family protein [K07258; EC 3.4.16.4]
